A KEGG organism pathway
Organism: Gordonia bronchialis (Prokaryotes > Bacteria > Actinomycetota > Gordonia)
Projected from a reference pathway through KEGG orthologs, so not all of it need apply to this organism.

## Reactions
L-Methionine => S-Adenosyl-L-methionine. Orthophosphate + Diphosphate + S-Adenosyl-L-methionine <=> ATP + L-Methionine + H2O (R00177, EC 2.5.1.6). Catalysed by S-adenosylmethionine synthetase: Gbro_2348.
cis-beta-D-Glucosyl-2-hydroxycinnamate => cis-2-Hydroxycinnamate. cis-beta-D-Glucosyl-2-hydroxycinnamate + H2O <=> cis-2-Hydroxycinnamate + D-Glucose (R04998, EC 3.2.1.21). Catalysed by beta-glucosidase: Gbro_1456.
3-Dehydroshikimate => 3,5-Dehydroshikimate. 3-Dehydroshikimate + NADP+ <=> 3,5-Dehydroshikimate + NADPH + H+ (R12885, EC 1.1.1.25). Catalysed by shikimate dehydrogenase: Gbro_2789.

Name of this pathway: Biosynthesis of various plant secondary metabolites - Gordonia bronchialis
KEGG pathway gbr00999
Class: Metabolism > Biosynthesis of other secondary metabolites
